Pyridoxal 5'-phosphate biosynthesis in Peptostreptococcus stomatis DSM 17678

Class: Cofactor biosynthesis. Proteins placed by automatic annotation (unreviewed entries).

Member: pyridoxal 5'-phosphate synthase (glutamine hydrolyzing) (EC 4.3.3.6). Genes: pdxS (HMPREF0634_0904, E0E509)
  aldehydo-D-ribose 5-phosphate + D-glyceraldehyde 3-phosphate + L-glutamine = pyridoxal 5'-phosphate + L-glutamate + phosphate + 3 H2O + H(+) [RHEA:31507]
